Type II secretion/Type IV pili in Melissococcus plutonius S1

Genome GCF_000747585.1 (Bacilli); 4 of 27 orthologous groups present.

- GspE, Type II secretion system/type IV pilus assembly ATPase GspE/PulE/PilB (COG2804): MEPL_RS06625 (WP_013774319.1, 326 aa)
- GspF, Type II secretion system/type IV pilus membrane platform protein GspF/PulF/PilC (COG1459): MEPL_RS06620 (WP_013774318.1, 342 aa)
- GspO, Type II secretion system/type IV prepilin peptidase GspO/PulO/PilD (COG1989): MEPL_RS07900 (WP_231849639.1, 236 aa)
- GspO, Type II secretion system/type IV prepilin peptidase GspO/PulO/PilD (COG2165): MEPL_RS06610 (WP_013774256.1, 134 aa)
Not found in this genome: EpsS (COG6003), FimT (COG4970), GspC (COG3031), GspD (COG1450), GspL (COG4972), GspM (COG3166), GspN (COG6001), GspS (COG6002), ComE (COG4796), PulJ (COG4795), PilO (COG3167), FimV (COG3170), PilA (COG4969), PilE (COG4968), PilF (COG3063), PilJ (COG6004), PilT (COG2805), PilV (COG4967), PilW (COG4966), PilX (COG4726), PilY1 (COG3419), PilX2 (COG6006), PilY2 (COG6005)
